Organism: Shewanella psychrophila. Proteins placed by automatic annotation (unreviewed entries).

Member: phosphogluconate dehydratase (EC 4.2.1.12). Genes: edd (Sps_01120, A0A1S6HLC4)
  6-phospho-D-gluconate = 2-dehydro-3-deoxy-6-phospho-D-gluconate + H2O [RHEA:17277]

Pathway: Entner-Doudoroff pathway (carbohydrate metabolism) in Shewanella psychrophila.
